UMP biosynthesis via de novo pathway in Thioflavicoccus mobilis 8321

Class: Pyrimidine metabolism. Proteins placed by automatic annotation (unreviewed entries).

Sub-pathway: (S)-dihydroorotate from bicarbonate
Step 1 of 3: carbamoyl-phosphate synthase (glutamine-hydrolyzing) (EC 6.3.5.5); glutaminase (EC 3.5.1.2). Genes: carA (Thimo_0298, L0GQZ7)
  hydrogencarbonate + L-glutamine + 2 ATP + H2O = carbamoyl phosphate + L-glutamate + 2 ADP + phosphate + 2 H(+) [RHEA:18633]
  L-glutamine + H2O = L-glutamate + NH4(+) [RHEA:15889]
Step 1 of 3: carbamoyl-phosphate synthase (glutamine-hydrolyzing) (EC 6.3.5.5); carbamoyl-phosphate synthase (ammonia) (EC 6.3.4.16). Genes: carB (Thimo_0297, L0GTN0)
  hydrogencarbonate + L-glutamine + 2 ATP + H2O = carbamoyl phosphate + L-glutamate + 2 ADP + phosphate + 2 H(+) [RHEA:18633]
  hydrogencarbonate + NH4(+) + 2 ATP = carbamoyl phosphate + 2 ADP + phosphate + 2 H(+) [RHEA:18029]
Step 2 of 3: aspartate carbamoyltransferase (EC 2.1.3.2). Genes: pyrB (Thimo_2556, L0H0W5)
  carbamoyl phosphate + L-aspartate = N-carbamoyl-L-aspartate + phosphate + H(+) [RHEA:20013]
Step 3 of 3: dihydroorotase (EC 3.5.2.3). Genes: pyrC (Thimo_2281, L0H080)
  (S)-dihydroorotate + H2O = N-carbamoyl-L-aspartate + H(+) [RHEA:24296]

Sub-pathway: UMP from orotate
Step 1 of 2: orotate phosphoribosyltransferase (EC 2.4.2.10). Genes: pyrE (Thimo_0744, L0GS62)
  orotidine 5'-phosphate + diphosphate = orotate + 5-phospho-alpha-D-ribose 1-diphosphate [RHEA:10380]
Step 2 of 2: orotidine-5'-phosphate decarboxylase (EC 4.1.1.23). Genes: pyrF (Thimo_1712, L0GYW7)
  orotidine 5'-phosphate + H(+) = UMP + CO2 [RHEA:11596]

Not placed at a step:
Member. Genes: pyrD (Thimo_3676, L0H2P0)
  (S)-dihydroorotate + A = orotate + AH2 [RHEA:18073]
Other members. Genes: Thimo_1403 (L0GWJ3)
